L-lysine degradation via saccharopine pathway in Rodentibacter rarus

Class: Amino-acid degradation. Proteins placed by automatic annotation (unreviewed entries).

Sub-pathway: glutaryl-CoA from L-lysine
Step 6 of 6: dihydrolipoyllysine-residue succinyltransferase (EC 2.3.1.61). Genes: BKK50_07875 (A0A1V3IKE4)
  N(6)-[(R)-dihydrolipoyl]-L-lysyl-[protein] + succinyl-CoA = N(6)-[(R)-S(8)-succinyldihydrolipoyl]-L-lysyl-[protein] + CoA [RHEA:15213]
